Organism: Cardamine hirsuta
Source: MapMan bin assignment (PLAZA 5.0)

Genes assigned to this bin (2):
- CARHR085400
- CARHR208120

MapMan bin: RNA biosynthesis > RNA polymerase II-dependent transcription > transcription co-activation > MEDIATOR complex > other components > component MED26
Identifier: 15.3.4.4.5.2
Parent bin: RNA biosynthesis > RNA polymerase II-dependent transcription > transcription co-activation > MEDIATOR complex > other components
